A KEGG organism pathway
Organism: Salipiger sp. CCB-MM3 (Prokaryotes > Bacteria > Alphaproteobacteria > Salipiger)
The steps and any description are KEGG's general ones. This genome's genes are matched to them by orthology.

[Reaction sequence 1]
1. L-Serine => O-Acetyl-L-serine. L-Serine + Acetyl-CoA <=> O-Acetyl-L-serine + CoA (R00586, EC 2.3.1.30). Catalysed by serine O-acetyltransferase: AYJ57_19245, AYJ57_13655.
2. O-Acetyl-L-serine + Hydrogen sulfide => L-Cysteine. O-Acetyl-L-serine + Hydrogen sulfide <=> L-Cysteine + Acetate (R00897, EC 2.5.1.47). Catalysed by cysteine synthase: AYJ57_11180, AYJ57_00505.

[Reaction sequence 2 (genes listed for only part of it)]
1. S,S-Dimethyl-beta-propiothetin => 3-(Methylthio)propanoate. Reaction R10333. No gene is listed for this step.
2. 3-(Methylthio)propanoate => 3-(Methylthio)propanoyl-CoA. Reaction R10820. No gene is listed for this step.
3. 3-(Methylthio)propanoyl-CoA => 3-(Methylthio)acryloyl-CoA. 3-(Methylthio)propanoyl-CoA + Acceptor <=> 3-(Methylthio)acryloyl-CoA + Reduced acceptor (R11130, EC 1.3.99.41). Catalysed by 3-(methylsulfanyl)propanoyl-CoA dehydrogenase: AYJ57_14230, AYJ57_11210.
4. 3-(Methylthio)acryloyl-CoA => Methanethiol + Acetaldehyde. 3-(Methylthio)acryloyl-CoA + 2 H2O <=> Acetaldehyde + Methanethiol + CoA + CO2 (R10936, EC 4.2.1.155). Catalysed by (methylthio)acryloyl-CoA hydratase: AYJ57_10060.

[Further reactions]
- Sulfate <=> Adenylyl sulfate. ATP + Sulfate <=> Diphosphate + Adenylyl sulfate (R00529, EC 2.7.7.4). Catalysed by sulfate adenylyltransferase subunit 2: AYJ57_25280; sulfate adenylyltransferase: AYJ57_09865.
- 3'-Phosphoadenylyl sulfate => Sulfite. Thioredoxin + 3'-Phosphoadenylyl sulfate <=> Thioredoxin disulfide + Sulfite + Adenosine 3',5'-bisphosphate (R02021, EC 1.8.4.8). Catalysed by phosphoadenosine phosphosulfate reductase: AYJ57_02835.
- Sulfite <=> Hydrogen sulfide. Hydrogen sulfide + 3 NADP+ + 3 H2O <=> Sulfite + 3 NADPH + 3 H+ (R00858, EC 1.8.1.2). Catalysed by sulfite reductase (NADPH) hemoprotein beta-component: AYJ57_02830.
- Thiosulfate => Sulfate. Thiosulfate + 5 H2O + 8 Ferricytochrome c <=> 2 Sulfate + 8 Ferrocytochrome c + 10 H+ (R10151). Catalysed by L-cysteine S-thiosulfotransferase: AYJ57_01950; L-cysteine S-thiosulfotransferase: AYJ57_01935; S-sulfosulfanyl-L-cysteine sulfohydrolase: AYJ57_01955; sulfane dehydrogenase subunit SoxC: AYJ57_01960; sulfur-oxidizing protein SoxY: AYJ57_01940, AYJ57_23695; sulfur-oxidizing protein SoxZ: AYJ57_01945; S-disulfanyl-L-cysteine oxidoreductase SoxD: AYJ57_01965.
- 3'-Phosphoadenylyl sulfate => Adenylyl sulfate. 3'-Phosphoadenylyl sulfate + H2O <=> Adenylyl sulfate + Orthophosphate (R00508, EC 3.1.3.7). Catalysed by 3'(2'), 5'-bisphosphate nucleotidase: AYJ57_09585.
- O-Succinyl-L-homoserine + Hydrogen sulfide => Succinate + L-Homocysteine. O-Succinyl-L-homoserine + Hydrogen sulfide <=> L-Homocysteine + Succinate (R01288, EC 2.5.1.-). Catalysed by O-succinylhomoserine sulfhydrylase: AYJ57_12625.
- Hydrogen sulfide => Polysulfide. n Hydrogen sulfide + n Quinone <=> Polysulfide + n Hydroquinone (R10152, EC 1.8.5.4). Catalysed by sulfide:quinone oxidoreductase: AYJ57_08835.
- Sulfite => Sulfate. Sulfite + Quinone + H2O <=> Sulfate + Hydroquinone (R11487, EC 1.8.5.6). Catalysed by sulfite dehydrogenase (quinone) subunit SoeA: AYJ57_07165; sulfite dehydrogenase (quinone) subunit SoeB: AYJ57_07160; sulfite dehydrogenase (quinone) subunit SoeC: AYJ57_07155.
- Thiosulfate => Sulfite. Thiosulfate + Cyanide ion <=> Sulfite + Thiocyanate (R01931, EC 2.8.1.1). Catalysed by thiosulfate/3-mercaptopyruvate sulfurtransferase: sseA (AYJ57_05465), AYJ57_16970.
- L-Homoserine => O-Succinyl-L-homoserine. Succinyl-CoA + L-Homoserine <=> CoA + O-Succinyl-L-homoserine (R01777, EC 2.3.1.46). Catalysed by homoserine O-succinyltransferase/O-acetyltransferase: AYJ57_02060.

[Other genes on the map]
- AYJ57_04660: taurine ABC transporter substrate-binding protein [K15551]
- AYJ57_04650: taurine ABC transporter permease [K15552]
- AYJ57_04655: taurine ABC transporter ATP-binding protein [K10831; EC 7.6.2.7]

This pathway is Sulfur metabolism - Salipiger sp. CCB-MM3.
KEGG pathway yan00920
Class: Metabolism > Energy metabolism

[Modules complete in this genome]
- Cysteine biosynthesis, serine => cysteine (M00021)
- Sulfur oxidation, SOX system, thiosulfate => sulfate (M00595)
